AGORA2 Weissella koreensis KCTC 3621: Cholesterol metabolism
Organism: Weissella koreensis KCTC 3621
4 reactions and 2 genes.

1. Dimethylallyltranstransferase (DMATT), EC 2.5.1.1
   Dimethylallyl diphosphate + Isopentenyl diphosphate => Geranyl diphosphate + Diphosphate  (cytosol)
   Genes: unknown genes and JC2156_RS06095 and unknown gene

2. Geranyltranstransferase (GRTT), EC 2.5.1.10
   Geranyl diphosphate + Isopentenyl diphosphate => Farnesyl diphosphate + Diphosphate  (cytosol)
   Genes: unknown genes and JC2156_RS06095

3. Farnesyltranstransferase (Trans, Trans, Cis-Geranylgeranyl Diphosphate-Generating) (FT), EC 2.5.1.-
   Farnesyl diphosphate + Isopentenyl diphosphate => Diphosphate + trans,trans,cis-Geranylgeranyl diphosphate  (cytosol)
   Genes: JC2156_RS01115

4. (R)-Mevalonate:NADP+ Oxidoreductase (Coa Acylating) (r0488), EC 1.1.1.34
   CoA + (R)-mevalonate + 2 NADP+ <=> 2 H+ + Hydroxymethylglutaryl-CoA + 2 NADPH  (cytosol)